Arginine and proline metabolism - Fusobacterium necrophorum subsp. funduliforme
KEGG pathway fnf00330
Organism: Fusobacterium necrophorum subsp. funduliforme (Prokaryotes > Bacteria > Fusobacteriota > Fusobacterium)
The steps and any description are KEGG's general ones. This genome's genes are matched to them by orthology.
Class: Metabolism > Amino acid metabolism

Reactions
- L-Arginine => Agmatine. L-Arginine <=> Agmatine + CO2 (R00566, EC 4.1.1.19). Catalysed by arginine decarboxylase: BSQ88_04725.
- L-erythro-4-Hydroxyglutamate => (4R)-4-Hydroxy-2-oxoglutarate. L-erythro-4-Hydroxyglutamate + 2-Oxoglutarate <=> (4R)-4-Hydroxy-2-oxoglutarate + L-Glutamate (R05052, EC 2.6.1.1). Catalysed by aspartate aminotransferase: BSQ88_03345.
